A KEGG organism pathway
Organism: Vreelandella titanicae (Prokaryotes > Bacteria > other Gammaproteobacteria > Vreelandella)
Derived from the reference map by orthology, which does not show that the pathway is active here.
Only part of this genome's gene assignments is listed here.

Reactions
  1D-myo-Inositol 3-phosphate => myo-Inositol. 1D-myo-Inositol 3-phosphate + H2O <=> myo-Inositol + Orthophosphate (R01187, EC 3.1.3.25). Catalysed by myo-inositol-1(or 4)-monophosphatase: HZS52_00750, HZS52_17680, HZS52_23485.
  Inositol 1-phosphate => myo-Inositol. Inositol 1-phosphate + H2O <=> myo-Inositol + Orthophosphate (R01185, EC 3.1.3.25). Catalysed by myo-inositol-1(or 4)-monophosphatase: HZS52_00750, HZS52_17680, HZS52_23485.
  myo-Inositol <=> 2,4,6/3,5-Pentahydroxycyclohexanone. myo-Inositol + NAD+ <=> 2,4,6/3,5-Pentahydroxycyclohexanone + NADH + H+ (R01183, EC 1.1.1.18). Catalysed by myo-inositol 2-dehydrogenase / D-chiro-inositol 1-dehydrogenase: iolG (HZS52_07710).
  2,4,6/3,5-Pentahydroxycyclohexanone <=> 3D-3,5/4-Trihydroxycyclohexane-1,2-dione. 2,4,6/3,5-Pentahydroxycyclohexanone <=> 3D-3,5/4-Trihydroxycyclohexane-1,2-dione + H2O (R02782, EC 4.2.1.44). Catalysed by inosose dehydratase: iolE (HZS52_07750).
  3D-3,5/4-Trihydroxycyclohexane-1,2-dione => 5-Deoxy-D-glucuronate. 3D-3,5/4-Trihydroxycyclohexane-1,2-dione + H2O <=> 5-Deoxy-D-glucuronate (R08603, EC 3.7.1.22). Catalysed by 3D-(3,5/4)-trihydroxycyclohexane-1,2-dione acylhydrolase (decyclizing): iolD (HZS52_07745).
  5-Deoxy-D-glucuronate <=> 2-Deoxy-5-keto-D-gluconic acid (R08503, EC 5.3.1.30). Catalysed by 5-deoxy-glucuronate isomerase: iolB (HZS52_07705).
  2-Deoxy-5-keto-D-gluconic acid => 2-Deoxy-5-keto-D-gluconic acid 6-phosphate. 2-Deoxy-5-keto-D-gluconic acid + ATP <=> 2-Deoxy-5-keto-D-gluconic acid 6-phosphate + ADP (R05661, EC 2.7.1.92). Catalysed by 5-dehydro-2-deoxygluconokinase: iolC (HZS52_07740).
  3-Oxopropanoate => Acetyl-CoA. 3-Oxopropanoate + CoA + NAD+ <=> Acetyl-CoA + CO2 + NADH + H+ (R00705, EC 1.2.1.18, 1.2.1.27). Catalysed by malonate-semialdehyde dehydrogenase (acetylating) / methylmalonate-semialdehyde dehydrogenase: HZS52_07755, HZS52_08225, HZS52_11625, HZS52_12100.
  3-Oxopropanoate => Acetyl-CoA. 3-Oxopropanoate + CoA + NADP+ <=> Acetyl-CoA + CO2 + NADPH + H+ (R00706, EC 1.2.1.18). Catalysed by malonate-semialdehyde dehydrogenase (acetylating) / methylmalonate-semialdehyde dehydrogenase: HZS52_07755, HZS52_08225, HZS52_11625, HZS52_12100.
  Glycerone phosphate => D-Glyceraldehyde 3-phosphate. D-Glyceraldehyde 3-phosphate <=> Glycerone phosphate (R01015, EC 5.3.1.1). Catalysed by triosephosphate isomerase (TIM): HZS52_02525.
  myo-Inositol 4-phosphate => myo-Inositol. myo-Inositol 4-phosphate + H2O <=> myo-Inositol + Orthophosphate (R01186, EC 3.1.3.25). Catalysed by myo-inositol-1(or 4)-monophosphatase: HZS52_00750, HZS52_17680, HZS52_23485.
  1D-chiro-Inositol <=> 1-Keto-D-chiro-inositol. 1D-chiro-Inositol + NAD+ <=> 1-Keto-D-chiro-inositol + NADH + H+ (R09951, EC 1.1.1.369). Catalysed by myo-inositol 2-dehydrogenase / D-chiro-inositol 1-dehydrogenase: iolG.

The pathway described above: Inositol phosphate metabolism - Vreelandella titanicae
KEGG pathway htt00562
Class: Metabolism > Carbohydrate metabolism
